Target: Srd5a2
Organism: Rattus norvegicus (translated from human by orthology)
Evidence: text mining, prediction, high-throughput screens or automatic expansion of pathway diagrams; not curated as such by hand
Identifier: P31214
Protein name: 3-oxo-5-alpha-steroid 4-dehydrogenase 2

Text-mined or predicted regulation:
- Transcription factors without a cited paper, each regulates transcription of Srd5a2: A0A8I5ZMQ8, A6IHU9, Esr1, Foxa1, Prdm14 [PAZAR, DoRothEA confidence D]